Organism: Arthrobacter glacialis. Proteins placed by automatic annotation (unreviewed entries).

Sub-pathway: 4-amino-2-methyl-5-diphosphomethylpyrimidine from 5-amino-1-(5-phospho-D-ribosyl)imidazole
Step 2 of 3: hydroxymethylpyrimidine kinase (EC 2.7.1.49); phosphooxymethylpyrimidine kinase (EC 2.7.4.7). Genes: thiD (CVS27_09640, A0A2S3ZWZ5)
  4-amino-5-hydroxymethyl-2-methylpyrimidine + ATP = 4-amino-2-methyl-5-(phosphooxymethyl)pyrimidine + ADP + H(+) [RHEA:23096]
  4-amino-2-methyl-5-(phosphooxymethyl)pyrimidine + ATP = 4-amino-2-methyl-5-(diphosphooxymethyl)pyrimidine + ADP [RHEA:19893]

Sub-pathway: thiamine phosphate from 4-amino-2-methyl-5-diphosphomethylpyrimidine and 4-methyl-5-(2-phosphoethyl)-thiazole
Step 1 of 1: thiamine phosphate synthase (EC 2.5.1.3). Genes: thiE (CVS27_16540, A0A2S3ZTG3)
  4-methyl-5-(2-phosphooxyethyl)-thiazole + 4-amino-2-methyl-5-(diphosphooxymethyl)pyrimidine + H(+) = thiamine phosphate + diphosphate [RHEA:22328]
  2-(2-carboxy-4-methylthiazol-5-yl)ethyl phosphate + 4-amino-2-methyl-5-(diphosphooxymethyl)pyrimidine + 2 H(+) = thiamine phosphate + CO2 + diphosphate [RHEA:47848]
  2-[(2R,5Z)-2-carboxy-4-methylthiazol-5(2H)-ylidene]ethyl phosphate + 4-amino-2-methyl-5-(diphosphooxymethyl)pyrimidine + 2 H(+) = thiamine phosphate + CO2 + diphosphate [RHEA:47844]

Sub-pathway: thiamine diphosphate from thiamine phosphate
Step 1 of 1: thiamine-phosphate kinase (EC 2.7.4.16). Genes: thiL (CVS27_18085, A0A2S3ZRU4)
  thiamine phosphate + ATP = thiamine diphosphate + ADP [RHEA:15913]

Not placed at a step:
Member: pyridoxal kinase (EC 2.7.1.35). Genes: CVS27_08460 (A0A2S3ZXX1)
  pyridoxal + ATP = pyridoxal 5'-phosphate + ADP + H(+) [RHEA:10224]
Member: glycine oxidase (EC 1.4.3.19). Genes: thiO (CVS27_16545, A0A2S3ZSX7)
  glycine + O2 + H2O = glyoxylate + H2O2 + NH4(+) [RHEA:11532]
Member: phosphomethylpyrimidine synthase (EC 4.1.99.17). Genes: thiC (CVS27_14705, A0A2S3ZUH0)
  5-amino-1-(5-phospho-beta-D-ribosyl)imidazole + S-adenosyl-L-methionine = 4-amino-2-methyl-5-(phosphooxymethyl)pyrimidine + CO + 5'-deoxyadenosine + formate + L-methionine + 3 H(+) [RHEA:24840]
Member: thiazole synthase (EC 2.8.1.10). Genes: thiG (CVS27_16555, A0A2S3ZSQ7)
  [ThiS sulfur-carrier protein]-C-terminal-Gly-aminoethanethioate + 2-iminoacetate + 1-deoxy-D-xylulose 5-phosphate = [ThiS sulfur-carrier protein]-C-terminal Gly-Gly + 2-[(2R,5Z)-2-carboxy-4-methylthiazol-5(2H)-ylidene]ethyl phosphate + 2 H2O + H(+) [RHEA:26297]

Pathway: thiamine diphosphate biosynthesis (cofactor biosynthesis) in Arthrobacter glacialis.
